# Peptidoglycan biosynthesis - Fluviicola taffensis
KEGG pathway fte00550
Organism: Fluviicola taffensis (Prokaryotes > Bacteria > Bacteroidota > Fluviicola)
Genes are placed on KEGG's reference pathway by orthology. The organism may not use every step.
Class: Metabolism > Glycan biosynthesis and metabolism

Peptidoglycan is a macromolecule made of long aminosugar strands cross-linked by short peptides. It forms the cell wall in bacteria surrounding the cytoplasmic membrane. The glycan strands are typically comprised of repeating N-acetylglucosamine (GlcNAc) and N-acetylmuramic acid (MurNAc) disaccharides. Each MurNAc is linked to a peptide of three to five amino acid residues. Disaccharide subunits are first assembled on the cytoplasmic side of the bacterial membrane on a polyisoprenoid anchor (lipid I and II). Polymerization of disaccharide subunits by transglycosylases and cross-linking of glycan strands by transpeptidases occur on the other side of the membrane. Bacterial cell wall biosynthesis inhibitors form a major class of antibiotics.

Reactions:
* UDP-N-acetyl-alpha-D-glucosamine => UDP-N-acetyl-3-(1-carboxyvinyl)-D-glucosamine. Phosphoenolpyruvate + UDP-N-acetyl-alpha-D-glucosamine <=> UDP-N-acetyl-3-(1-carboxyvinyl)-D-glucosamine + Orthophosphate (R00660, EC 2.5.1.7). Catalysed by UDP-N-acetylglucosamine 1-carboxyvinyltransferase: Fluta_0051.
* UDP-N-acetyl-3-(1-carboxyvinyl)-D-glucosamine => UDP-N-acetylmuramate. UDP-N-acetylmuramate + NAD+ <=> UDP-N-acetyl-3-(1-carboxyvinyl)-D-glucosamine + NADH + H+ (R03191, EC 1.3.1.98). Catalysed by UDP-N-acetylmuramate dehydrogenase: Fluta_2513.
* UDP-N-acetylmuramate => UDP-N-acetylmuramoyl-L-alanine. ATP + UDP-N-acetylmuramate + L-Alanine <=> ADP + Orthophosphate + UDP-N-acetylmuramoyl-L-alanine (R03193, EC 6.3.2.8). Catalysed by UDP-N-acetylmuramate--alanine ligase: Fluta_2216.
* UDP-N-acetylmuramoyl-L-alanine => UDP-N-acetylmuramoyl-L-alanyl-D-glutamate. ATP + UDP-N-acetylmuramoyl-L-alanine + D-Glutamate <=> ADP + Orthophosphate + UDP-N-acetylmuramoyl-L-alanyl-D-glutamate (R02783, EC 6.3.2.9). Catalysed by UDP-N-acetylmuramoylalanine--D-glutamate ligase: Fluta_2212.
* UDP-N-acetylmuramoyl-L-alanyl-gamma-D-glutamyl-L-lysine + D-Alanyl-D-alanine => UDPMurNAc(oyl-L-Ala-D-gamma-Glu-L-Lys-D-Ala-D-Ala). ATP + UDP-N-acetylmuramoyl-L-alanyl-gamma-D-glutamyl-L-lysine + D-Alanyl-D-alanine <=> ADP + Orthophosphate + UDPMurNAc(oyl-L-Ala-D-gamma-Glu-L-Lys-D-Ala-D-Ala) (R04573, EC 6.3.2.10). Catalysed by Alr-MurF fusion protein: Fluta_1149; UDP-N-acetylmuramoyl-tripeptide--D-alanyl-D-alanine ligase: Fluta_2547.
* UDPMurNAc(oyl-L-Ala-D-gamma-Glu-L-Lys-D-Ala-D-Ala) + di-trans,poly-cis-Undecaprenyl phosphate => MurAc(oyl-L-Ala-D-gamma-Glu-L-Lys-D-Ala-D-Ala)-diphospho-undecaprenol. UDPMurNAc(oyl-L-Ala-D-gamma-Glu-L-Lys-D-Ala-D-Ala) + di-trans,poly-cis-Undecaprenyl phosphate <=> UMP + MurAc(oyl-L-Ala-D-gamma-Glu-L-Lys-D-Ala-D-Ala)-diphospho-undecaprenol (R05629, EC 2.7.8.13). Catalysed by phospho-N-acetylmuramoyl-pentapeptide-transferase: Fluta_2211.
* MurAc(oyl-L-Ala-D-gamma-Glu-L-Lys-D-Ala-D-Ala)-diphospho-undecaprenol => Undecaprenyl-diphospho-N-acetylmuramoyl-(N-acetylglucosamine)-L-alanyl-gamma-D-glutamyl-L-lysyl-D-alanyl-D-alanine. MurAc(oyl-L-Ala-D-gamma-Glu-L-Lys-D-Ala-D-Ala)-diphospho-undecaprenol + UDP-N-acetyl-alpha-D-glucosamine <=> Undecaprenyl-diphospho-N-acetylmuramoyl-(N-acetylglucosamine)-L-alanyl-gamma-D-glutamyl-L-lysyl-D-alanyl-D-alanine + UDP (R05662, EC 2.4.1.227). Catalysed by UDP-N-acetylglucosamine--N-acetylmuramyl-(pentapeptide) pyrophosphoryl-undecaprenol N-acetylglucosamine transferase: Fluta_2215.
* UDP-N-acetylmuramoyl-L-alanyl-D-glutamate => UDP-N-acetylmuramoyl-L-alanyl-gamma-D-glutamyl-meso-2,6-diaminopimelate. ATP + UDP-N-acetylmuramoyl-L-alanyl-D-glutamate + meso-2,6-Diaminoheptanedioate <=> ADP + Orthophosphate + UDP-N-acetylmuramoyl-L-alanyl-gamma-D-glutamyl-meso-2,6-diaminopimelate (R02788, EC 6.3.2.13). Catalysed by UDP-N-acetylmuramoyl-L-alanyl-D-glutamate--2,6-diaminopimelate ligase: Fluta_2209.
* UDP-N-acetylmuramoyl-L-alanyl-gamma-D-glutamyl-meso-2,6-diaminopimelate + D-Alanyl-D-alanine => UDP-N-acetylmuramoyl-L-alanyl-D-glutamyl-6-carboxy-L-lysyl-D-alanyl-D-alanine. ATP + UDP-N-acetylmuramoyl-L-alanyl-gamma-D-glutamyl-meso-2,6-diaminopimelate + D-Alanyl-D-alanine <=> ADP + Orthophosphate + UDP-N-acetylmuramoyl-L-alanyl-D-glutamyl-6-carboxy-L-lysyl-D-alanyl-D-alanine (R04617, EC 6.3.2.10). Catalysed by Alr-MurF fusion protein: Fluta_1149; UDP-N-acetylmuramoyl-tripeptide--D-alanyl-D-alanine ligase: Fluta_2547.
* UDP-N-acetylmuramoyl-L-alanyl-D-glutamyl-6-carboxy-L-lysyl-D-alanyl-D-alanine + di-trans,poly-cis-Undecaprenyl phosphate => Undecaprenyl-diphospho-N-acetylmuramoyl-L-alanyl-D-glutamyl-meso-2,6-diaminopimeloyl-D-alanyl-D-alanine. UDP-N-acetylmuramoyl-L-alanyl-D-glutamyl-6-carboxy-L-lysyl-D-alanyl-D-alanine + di-trans,poly-cis-Undecaprenyl phosphate <=> UMP + Undecaprenyl-diphospho-N-acetylmuramoyl-L-alanyl-D-glutamyl-meso-2,6-diaminopimeloyl-D-alanyl-D-alanine (R05630, EC 2.7.8.13). Catalysed by phospho-N-acetylmuramoyl-pentapeptide-transferase: Fluta_2211.
* Undecaprenyl-diphospho-N-acetylmuramoyl-L-alanyl-D-glutamyl-meso-2,6-diaminopimeloyl-D-alanyl-D-alanine => Undecaprenyl-diphospho-N-acetylmuramoyl-(N-acetylglucosamine)-L-alanyl-D-glutamyl-meso-2,6-diaminopimeloyl-D-alanyl-D-alanine. Undecaprenyl-diphospho-N-acetylmuramoyl-L-alanyl-D-glutamyl-meso-2,6-diaminopimeloyl-D-alanyl-D-alanine + UDP-N-acetyl-alpha-D-glucosamine <=> Undecaprenyl-diphospho-N-acetylmuramoyl-(N-acetylglucosamine)-L-alanyl-D-glutamyl-meso-2,6-diaminopimeloyl-D-alanyl-D-alanine + UDP (R05032, EC 2.4.1.227). Catalysed by UDP-N-acetylglucosamine--N-acetylmuramyl-(pentapeptide) pyrophosphoryl-undecaprenol N-acetylglucosamine transferase: Fluta_2215.
* UDP-N-acetyl-3-(1-carboxyvinyl)-D-glucosamine => UDP-N-acetylmuramate. UDP-N-acetylmuramate + NADP+ <=> UDP-N-acetyl-3-(1-carboxyvinyl)-D-glucosamine + NADPH + H+ (R03192, EC 1.3.1.98). Catalysed by UDP-N-acetylmuramate dehydrogenase: Fluta_2513.
* D-Alanine <=> D-Alanyl-D-alanine. ATP + 2 D-Alanine <=> ADP + Orthophosphate + D-Alanyl-D-alanine (R01150, EC 6.3.2.4). Catalysed by D-alanine-D-alanine ligase: Fluta_2095.
* trans,trans-Farnesyl diphosphate => di-trans,poly-cis-Undecaprenyl diphosphate. trans,trans-Farnesyl diphosphate + 8 Isopentenyl diphosphate <=> di-trans,poly-cis-Undecaprenyl diphosphate + 8 Diphosphate (R06447, EC 2.5.1.31). Catalysed by undecaprenyl diphosphate synthase: Fluta_1116.
* di-trans,poly-cis-Undecaprenyl diphosphate => di-trans,poly-cis-Undecaprenyl phosphate. di-trans,poly-cis-Undecaprenyl diphosphate + H2O <=> di-trans,poly-cis-Undecaprenyl phosphate + Orthophosphate (R05627, EC 3.6.1.27). Catalysed by undecaprenyl-diphosphatase: Fluta_0925; undecaprenyl-diphosphatase: Fluta_2030.

Other genes on the map:
* Fluta_1343: glycosyl transferase family 51 [K05366; EC 2.4.99.28, 3.4.16.4]
* Fluta_2379: penicillin-binding protein 1C [K05367; EC 2.4.99.28]
* Fluta_2214: cell cycle protein [K03588; EC 2.4.99.28]
* Fluta_1889: cell cycle protein [K05837; EC 2.4.99.28]
* Fluta_1888: penicillin-binding protein 2 [K05515; EC 3.4.16.4]
* Fluta_2208: Peptidoglycan glycosyltransferase [K03587; EC 3.4.16.4]
* Fluta_2056: D-alanyl-D-alaninecarboxypeptidase/D-alanyl-D-alanine-endopeptidase [K07259; EC 3.4.16.4, 3.4.21.-]
